DUMP biosynthesis in Allopontixanthobacter sediminis

Class: Pyrimidine metabolism. Proteins placed by automatic annotation (unreviewed entries).

Sub-pathway: dUMP from dCTP (dUTP route)
Step 1 of 2: dCTP deaminase (EC 3.5.4.13). Genes: dcd (GRI65_07020, A0A845AXG2)
  dCTP + H2O + H(+) = dUTP + NH4(+) [RHEA:22680]
Step 2 of 2: dUTP diphosphatase (EC 3.6.1.23). Genes: dut (GRI65_06740, A0A845B1K7)
  dUTP + H2O = dUMP + diphosphate + H(+) [RHEA:10248]
